One subsystem of 16bestgem Saccharina japonica, a genome-scale metabolic model of Saccharina japonica: 3 reactions and 10 genes.

1. (2S,3S)-3-hydroxy-2-methylbutanoyl-CoA:NAD+ oxidoreductase
   NAD+ + (2S,3S)-3-hydroxy-2-methylbutanoyl-CoA ⇌ H+ + NADH + 2-methylacetoacetyl-CoA  (cytosol)
   Genes: SJ01444

2. Propanoyl-CoA:acetyl-CoA C-acyltransferase
   2-methylacetoacetyl-CoA + CoA ⇌ propanoyl-CoA + acetyl-CoA  (cytosol)
   Genes: (SJ21817 and SJ21818) or (SJ21390) or (SJ09371) or (SJ16470) or (SJ14898) or (SJ14478) or (SJ21818)

3. 2-methyl branched chain acyl-CoA dehydrogenase
   (2S)-2-methylbutanoyl-CoA + an oxidized electron-transfer flavoprotein + H+ ⇌ (E)-2-methylcrotonoyl-CoA + a reduced electron-transfer flavoprotein  (cytosol)
   Genes: (SJ21233) or (SJ07241)

Subsystem: propanoate fermentation to 2-methylbutanoate